# Phenylalanine, tyrosine and tryptophan biosynthesis - Methanothermus fervidus
KEGG pathway mfv00400
Organism: Methanothermus fervidus (Prokaryotes > Archaea > Methanobacteriota > Methanothermus)
The steps and any description are KEGG's general ones. This genome's genes are matched to them by orthology.
Class: Metabolism > Amino acid metabolism

Tryptophan biosynthesis, chorismate => tryptophan (module M00023, complete in this genome)
(1) Chorismate => Anthranilate. Chorismate + Ammonia <=> Anthranilate + Pyruvate + H2O (R00985, EC 4.1.3.27). Catalysed by anthranilate synthase component I: Mfer_0098; anthranilate synthase component II: Mfer_0097. Alternatively: Chorismate + L-Glutamine <=> Anthranilate + Pyruvate + L-Glutamate (R00986, EC 4.1.3.27). Catalysed by anthranilate synthase component I: Mfer_0098; anthranilate synthase component II: Mfer_0097.
(2) Anthranilate <=> N-(5-Phospho-D-ribosyl)anthranilate. N-(5-Phospho-D-ribosyl)anthranilate + Diphosphate <=> Anthranilate + 5-Phospho-alpha-D-ribose 1-diphosphate (R01073, EC 2.4.2.18). Catalysed by anthranilate phosphoribosyltransferase: Mfer_0092.
(3) N-(5-Phospho-D-ribosyl)anthranilate <=> 1-(2-Carboxyphenylamino)-1-deoxy-D-ribulose 5-phosphate (R03509, EC 5.3.1.24). Catalysed by phosphoribosylanthranilate isomerase: Mfer_0095.
(4) 1-(2-Carboxyphenylamino)-1-deoxy-D-ribulose 5-phosphate <=> Indoleglycerol phosphate. 1-(2-Carboxyphenylamino)-1-deoxy-D-ribulose 5-phosphate <=> Indoleglycerol phosphate + CO2 + H2O (R03508, EC 4.1.1.48). Catalysed by indole-3-glycerol phosphate synthase: Mfer_0096.
(5) Indoleglycerol phosphate <=> L-Tryptophan. L-Serine + Indoleglycerol phosphate <=> L-Tryptophan + D-Glyceraldehyde 3-phosphate + H2O (R02722, EC 4.2.1.20). Catalysed by tryptophan synthase alpha chain: Mfer_0093; tryptophan synthase beta chain: Mfer_0094; tryptophan synthase beta chain: Mfer_0571.

Shikimate pathway, phosphoenolpyruvate + erythrose-4P => chorismate (module M00022, partly present)
(1) Phosphoenolpyruvate + D-Erythrose 4-phosphate => 2-Dehydro-3-deoxy-D-arabino-heptonate 7-phosphate. Reaction R01826. No gene is listed for this step.
(2) 2-Dehydro-3-deoxy-D-arabino-heptonate 7-phosphate => 3-Dehydroquinate. Reaction R03083. No gene is listed for this step.
(3) 3-Dehydroquinate <=> 3-Dehydroshikimate. 3-Dehydroquinate <=> 3-Dehydroshikimate + H2O (R03084, EC 4.2.1.10). Catalysed by 3-dehydroquinate dehydratase I: Mfer_1110.
(4) 3-Dehydroshikimate <=> Shikimate. Shikimate + NADP+ <=> 3-Dehydroshikimate + NADPH + H+ (R02413, EC 1.1.1.25). Catalysed by shikimate dehydrogenase: Mfer_1220.
(5) Shikimate => Shikimate 3-phosphate. ATP + Shikimate <=> ADP + Shikimate 3-phosphate (R02412, EC 2.7.1.71). Catalysed by shikimate kinase: Mfer_0680.
(6) Shikimate 3-phosphate <=> 5-O-(1-Carboxyvinyl)-3-phosphoshikimate. Phosphoenolpyruvate + Shikimate 3-phosphate <=> Orthophosphate + 5-O-(1-Carboxyvinyl)-3-phosphoshikimate (R03460, EC 2.5.1.19). Catalysed by 3-phosphoshikimate 1-carboxyvinyltransferase: Mfer_0369.
(7) 5-O-(1-Carboxyvinyl)-3-phosphoshikimate => Chorismate. 5-O-(1-Carboxyvinyl)-3-phosphoshikimate <=> Chorismate + Orthophosphate (R01714, EC 4.2.3.5). Catalysed by chorismate synthase: Mfer_0833.

Phenylalanine biosynthesis, chorismate => phenylpyruvate => phenylalanine (module M00024, partly present)
(1) Chorismate <=> Prephenate (R01715, EC 5.4.99.5). Catalysed by chorismate mutase: Mfer_0679.
(2) Prephenate => Phenylpyruvate. Prephenate <=> Phenylpyruvate + H2O + CO2 (R01373, EC 4.2.1.51). Catalysed by prephenate dehydratase: Mfer_0242.
(3) Phenylpyruvate <=> L-Phenylalanine. L-Phenylalanine + 2-Oxoglutarate <=> Phenylpyruvate + L-Glutamate (R00694, EC 2.6.1.1, 2.6.1.9). Catalysed by aspartate aminotransferase: Mfer_0026; histidinol-phosphate aminotransferase: Mfer_0128.

Tyrosine biosynthesis, chorismate => HPP => tyrosine (module M00025, partly present)
(1) Chorismate <=> Prephenate. Reaction R01715 (Mfer_0679), as in step 1 of module M00024.
(2) Prephenate <=> 3-(4-Hydroxyphenyl)pyruvate. Prephenate + NAD+ <=> 3-(4-Hydroxyphenyl)pyruvate + CO2 + NADH + H+ (R01728, EC 1.3.1.12). Catalysed by prephenate dehydrogenase: Mfer_0622.
(3) 3-(4-Hydroxyphenyl)pyruvate <=> L-Tyrosine. L-Tyrosine + 2-Oxoglutarate <=> 3-(4-Hydroxyphenyl)pyruvate + L-Glutamate (R00734, EC 2.6.1.1, 2.6.1.9). Catalysed by aspartate aminotransferase: Mfer_0026; histidinol-phosphate aminotransferase: Mfer_0128.

Further reactions
* L-Arogenate => L-Phenylalanine. L-Arogenate <=> L-Phenylalanine + H2O + CO2 (R00691, EC 4.2.1.51). Catalysed by prephenate dehydratase: Mfer_0242.
* Indoleglycerol phosphate <=> Indole. Indoleglycerol phosphate <=> Indole + D-Glyceraldehyde 3-phosphate (R02340, EC 4.2.1.20). Catalysed by tryptophan synthase alpha chain: Mfer_0093; tryptophan synthase beta chain: Mfer_0094; tryptophan synthase beta chain: Mfer_0571.
* Indole => L-Tryptophan. L-Serine + Indole <=> L-Tryptophan + H2O (R00674, EC 4.2.1.20). Catalysed by tryptophan synthase alpha chain: Mfer_0093; tryptophan synthase beta chain: Mfer_0094; tryptophan synthase beta chain: Mfer_0571.
* 6-Deoxy-5-ketofructose 1-phosphate + L-Aspartate 4-semialdehyde => 2-Amino-3,7-dideoxy-D-threo-hept-6-ulosonic acid. L-Aspartate 4-semialdehyde + 6-Deoxy-5-ketofructose 1-phosphate <=> 2-Amino-3,7-dideoxy-D-threo-hept-6-ulosonic acid + Hydroxypyruvaldehyde phosphate (R08568, EC 2.2.1.10). Catalysed by fructose-bisphosphate aldolase / 2-amino-3,7-dideoxy-D-threo-hept-6-ulosonate synthase: Mfer_0600.
* 2-Amino-3,7-dideoxy-D-threo-hept-6-ulosonic acid => 3-Dehydroquinate. 2-Amino-3,7-dideoxy-D-threo-hept-6-ulosonic acid + H2O + NAD+ <=> 3-Dehydroquinate + Ammonia + NADH + H+ (R08569, EC 1.4.1.24). Catalysed by 3-dehydroquinate synthase II: Mfer_0601.

Modules complete in this genome
* Tryptophan biosynthesis, chorismate => tryptophan (M00023)
